MapMan bin: Coenzyme metabolism > thiamine pyrophosphate biosynthesis > hydroxymethylpyrimidine diphosphate biosynthesis > thiamine monophosphate phosphatase (Th2)
Species: Citrus clementina
Database: MapMan bin assignment (PLAZA 5.0)
Identifier: 7.2.1.3
Parent bin: Coenzyme metabolism > thiamine pyrophosphate biosynthesis > hydroxymethylpyrimidine diphosphate biosynthesis

Genes assigned to this bin (2):
- Ciclev10023610m.g
- LOC18044602 (bifunctional TH2 protein, mitochondrial)
